Heme O biosynthesis in Paracoccus litorisediminis

Class: Porphyrin-containing compound metabolism. Proteins placed by automatic annotation (unreviewed entries).

Sub-pathway: heme O from protoheme
Step 1 of 1: heme o synthase (EC 2.5.1.141). Genes: ctaB (GL300_10815, A0A844HPT3)
  heme b + (2E,6E)-farnesyl diphosphate + H2O = Fe(II)-heme o + diphosphate [RHEA:28070]
